# AALP_AA6G021500 targets

Organism: Arabis alpina
Source: PlantRegMap
Method: promoter scan with the factor's binding motif, no further support

Genes with the motif in their promoter (353):
AALP_AA6G249600, AALP_AA4G159600, AALP_AA8G018900, AALP_AAs73268U000300, AALP_AAs72757U000200, AALP_AA4G019400, AALP_AAs48252U001500, AALP_AA2G095800, AALP_AA6G249800, AALP_AA6G082800, AALP_AA2G255300, AALP_AA6G220800, AALP_AA4G076100, AALP_AA2G182500, AALP_AA3G355800, AALP_AA2G192100, AALP_AA4G094400, AALP_AAs49159U000100, AALP_AA6G240200, AALP_AA4G060200, AALP_AAs59823U000100, AALP_AA8G192000, AALP_AA4G163800, AALP_AA5G040900, AALP_AA4G105000,
AALP_AA7G164900, AALP_AA8G357500, AALP_AA3G280700, AALP_AA8G219700, AALP_AAs63807U000200, AALP_AA5G220800, AALP_AA6G131400, AALP_AA3G225300, MLO, AALP_AAs48387U000400, AALP_AA1G058600, AALP_AAs67164U000100, AALP_AA2G250400, AALP_AA3G038000, AALP_AA5G266700, AALP_AA1G081200, AALP_AA1G328900, AALP_AA3G000100, AALP_AA3G024000, AALP_AA8G467200, AALP_AAs43932U000100, AALP_AA6G082600, AALP_AA6G273300, AALP_AA6G171500, AALP_AA1G198100,
AALP_AA4G266200, AALP_AA3G336300, AALP_AA4G021500, AALP_AA4G123100, AALP_AA4G027700, AALP_AA2G239600, AALP_AA7G268900, AALP_AA8G267000, AALP_AA7G116600, AALP_AA2G176500, AALP_AA3G232800, AALP_AA2G082500, AALP_AA6G200200, AALP_AA4G117700, AALP_AA6G151700, AALP_AA5G015200, AALP_AAs63007U000100, AALP_AA8G213300, AALP_AAs43016U000400, AALP_AA8G508800, AALP_AA6G251700, AALP_AAs41607U000100, AALP_AA3G061600, AALP_AA6G199800, AALP_AA1G068000,
AALP_AA8G249100, AALP_AA2G236200, AALP_AA2G240400, AALP_AA8G175700, AALP_AA6G088500, AALP_AA1G164700, AALP_AA5G137700, AALP_AA8G117500, AALP_AA3G227900, AALP_AA1G200100, AALP_AAs63728U000100, AALP_AA4G241800, AALP_AA4G046800, AALP_AA8G363000, AALP_AA4G058200, AALP_AA4G015600, AALP_AA8G116200, AALP_AA8G511200, AALP_AA4G015400, AALP_AA4G266300, AALP_AA5G228800, AALP_AA4G075000, AALP_AA7G034600, AALP_AA7G242000, AALP_AA5G280400,
AALP_AA3G059400, AALP_AA8G191300, AALP_AA5G152900, AALP_AA8G191200, AALP_AA1G349500, AALP_AA4G067900, AALP_AA5G291500, AALP_AA5G099200, AALP_AA4G078000, AALP_AA7G236700, AALP_AA4G232700, AALP_AAs64007U000200, AALP_AA1G319800, AALP_AA5G138900, AALP_AA4G215200, AALP_AA4G179200, AALP_AA4G120000, AALP_AA4G167200, AALP_AA5G119400, AALP_AA2G216200, AALP_AA7G077400, AALP_AAs57561U000200, AALP_AA3G156200, AALP_AA6G330900, AALP_AAs73735U000500,
AALP_AA5G206100, AALP_AA3G300300, AALP_AA6G121800, AALP_AA7G122000, AALP_AA7G102800, AALP_AA4G227800, AALP_AA6G053400, AALP_AA6G097200, AALP_AAs69373U000300, AALP_AA5G078700, AALP_AAs50735U000900, AALP_AA2G091600, AALP_AA2G038700, AALP_AA4G039100, AALP_AA1G345100, AALP_AA5G175200, AALP_AA6G250900, AALP_AA1G241400, AALP_AA6G341200, AALP_AA6G203900, AALP_AA4G041100, AALP_AA2G152400, AALP_AA1G251300, AALP_AA7G078900, AALP_AA3G231300,
AALP_AA2G116300, AALP_AA3G299300, AALP_AA7G039500, AALP_AAs70065U000200, AALP_AA1G074100, AALP_AA6G005300, AALP_AA7G077300, AALP_AAs74839U000100, AALP_AA1G003600, AALP_AAs54397U000200, AALP_AA6G082500, AALP_AA6G179200, AALP_AA4G235700, AALP_AA8G391200, AALP_AA2G199600, AALP_AA2G085200, AALP_AA3G260400, AALP_AAs66511U000100, AALP_AAs58827U000200, AALP_AA5G136200, AALP_AA6G234000, AALP_AA8G274900, AALP_AA8G418300, AALP_AA3G042500, AALP_AA8G118300,
AALP_AA7G156700, AALP_AAs60000U000100, AALP_AA5G197900, AALP_AA8G015900, AALP_AA2G218800, AALP_AA8G275900, AALP_AA1G249300, AALP_AA2G218700, AALP_AA5G013700, AALP_AA3G163300, AALP_AAs43812U000100, AALP_AA7G133600, AALP_AA6G195300, AALP_AA8G078100, AALP_AA3G188600, AALP_AA7G080700, AALP_AA6G195600, AALP_AAs63141U000100, AALP_AA8G049000, AALP_AA1G071300, AALP_AA4G202600, AALP_AAs68745U000300, AALP_AAs46267U000200, AALP_AA7G152700, AALP_AA3G349500,
AALP_AA6G012700, AALP_AA8G072900, AALP_AA8G125700, AALP_AA3G049100, AALP_AA8G277500, AALP_AA7G236600, AALP_AA7G019900, AALP_AA3G092000, AALP_AA3G326400, AALP_AA8G082100, AALP_AA6G047000, AALP_AA7G146900, AALP_AA5G291600, AALP_AAs40503U000200, AALP_AA8G399800, AALP_AA7G119400, AALP_AA8G080200, AALP_AA6G143100, AALP_AA3G004000, AALP_AA8G258800, AALP_AA2G106600, AALP_AAs67696U000200, AALP_AA1G223400, AALP_AA4G229400, AALP_AA8G378100,
AALP_AA4G119700, AALP_AA4G026000, AALP_AA8G281600, AALP_AA4G039500, AALP_AA5G133400, AALP_AA5G201300, AALP_AA4G197200, AALP_AA3G081800, AALP_AA8G219600, AALP_AA3G329600, AALP_AAs67532U001600, AALP_AAs61025U000100, AALP_AA6G068600, AALP_AA2G036200, AALP_AA8G437900, AALP_AA3G183700, AALP_AA8G365900, AALP_AA3G302700, AALP_AA7G263800, AALP_AA1G033400, AALP_AA8G237900, AALP_AA3G289500, AALP_AA3G098200, AALP_AA4G121500, AALP_AA6G133600,
AALP_AA2G021500, AALP_AA6G031300, AALP_AAs65441U000100, AALP_AA5G242000, AALP_AA7G107400, AALP_AA4G232400, AALP_AAs53273U000100, AALP_AA3G337900, AALP_AA4G105100, AALP_AA5G271700, AALP_AAs49362U000500, AALP_AA6G051900, AALP_AA3G018900, AALP_AAs70859U000100, AALP_AA2G174900, AALP_AA8G433300, AALP_AA6G350400, AALP_AA7G255400, AALP_AAs46761U000100, AALP_AA8G187600, AALP_AA6G235100, AALP_AAs51045U000100, AALP_AA8G199600, AALP_AA8G438100, AALP_AA4G103900,
AALP_AA2G206700, AALP_AA4G152700, AALP_AAs69390U000800, AALP_AA6G306000, AALP_AA1G163200, AALP_AA5G056900, AALP_AA1G090600, AALP_AA4G185600, AALP_AA8G047200, AALP_AA1G200900, AALP_AA6G176100, AALP_AA3G172600, AALP_AA7G056400, AALP_AA1G017400, AALP_AA3G290500, AALP_AA8G366000, AALP_AA2G169200, AALP_AA3G228000, AALP_AA6G089600, AALP_AA8G400100, AALP_AA1G281000, AALP_AA4G077200, AALP_AA2G093800, AALP_AA6G070000, AALP_AA1G194300,
AALP_AA4G076700, AALP_AA6G252500, AALP_AA3G061700, AALP_AA6G028300, AALP_AA3G313900, AALP_AA7G146600, AALP_AA7G046600, AALP_AAs67142U000200, AALP_AA3G227800, AALP_AA6G002400, AALP_AAs73230U000200, AALP_AA1G212900, AALP_AA6G046900, AALP_AAs62663U000200, AALP_AA6G125500, AALP_AA1G105100, AALP_AA4G209400, AALP_AA6G095100, AALP_AA5G035800, AALP_AA6G003000, AALP_AAs59991U000100, AALP_AA4G204600, AALP_AA5G065700, AALP_AA8G199700, AALP_AA1G281200,
AALP_AA8G394000, AALP_AA1G142700, AALP_AA4G015000, AALP_AAs62663U000100, AALP_AA7G104500, AALP_AA7G149800, AALP_AA8G208300, AALP_AA6G359700, AALP_AAs40836U000300, AALP_AA8G360700, AALP_AAs59358U000100, AALP_AA8G185000, AALP_AA4G206400, AALP_AA5G053300, AALP_AA7G081000, AALP_AAs51720U000500, AALP_AA4G094100, AALP_AA3G307100, AALP_AA3G165000, AALP_AA4G185800, AALP_AA8G421600, AALP_AA2G163000, AALP_AA5G176000, AALP_AA6G129400, AALP_AA7G016900,
AALP_AA4G165200, AALP_AA6G289900, AALP_AA6G285200
